Pathway: Th17 cell differentiation - Loxodonta africana (African savanna elephant)
KEGG pathway lav04659
Organism: Loxodonta africana (African savanna elephant) (Eukaryotes > Animals > Mammals > Proboscidea)
The steps and any description are KEGG's general ones. This genome's genes are matched to them by orthology.
Class: Organismal Systems > Immune system

Interleukin (IL)-17-producing helper T (Th17) cells serve as a subset of CD4+ T cells involved in epithelial cell- and neutrophil mediated immune responses against extracellular microbes and in the pathogenesis of autoimmune diseases. In vivo, Th17 differentiation requires antigen presentation and co-stimulation, and activation of antigen presenting-cells (APCs) to produce TGF-beta, IL-6, IL-1, IL-23 and IL-21. This initial activation results in the activation and up-regulation of STAT3, ROR(gamma)t and other transcriptional factors in CD4+ T cells, which bind to the promoter regions of the IL-17, IL-21 and IL-22 genes and induce IL-17, IL-21 and IL-22. In contrast, the differentiation of Th17 cells and their IL-17 expression are negatively regulated by IL-2, Th2 cytokine IL-4, IL-27 and Th1 cytokine IFN-gamma through STAT5, STAT6 and STAT1 activation, respectively. Retinoid acid and the combination of IL-2 and TGF-beta upregulate Foxp3, which also downregulates cytokines like IL-17 and IL-21. The inhibition of Th17 differentiation may serve as a protective strategy to 'fine-tune' the expression IL-17 so it does not cause excessive inflammation. Thus, balanced differentiation of Th cells is crucial for immunity and host protection.

[Interactions and regulation (reference wiring, genes placed by orthology)]
  IL1B activates IL1R1/IL1RAP.
  IL1R1/IL1RAP indirectly activates MAPK14/MAPK13/MAPK12 and MTOR.
  MTOR indirectly induces expression of IRF4/100659713 [IRF4], RORC and RORA.
  MAPK14/MAPK13/MAPK12 indirectly induces expression of IRF4/100659713 [IRF4], RORC and RORA.
  TGFB1 activates TGFBR1/TGFBR2.
  TGFBR1/TGFBR2 activates SMAD2/SMAD4.
  SMAD2/SMAD4 induces expression of RORC, RORA and IL23R/IL12RB1.
  IL21 activates the complex of JAK1/JAK3 + IL21R/IL2RG.
  IL6 activates the complex of JAK1/JAK2 + IL6R/IL6ST.
  IL23A activates the complex of JAK2 + TYK2 + IL23R/IL12RB1.
  IL21R/IL2RG activates STAT3.
  STAT3 induces expression of RORC, RORA, HIF1A, IL23R/IL12RB1, IL17A, IL17F, IL21 and 100663567 [IL22] group (100663567 [IL22], 100664140 [IL22], 100664424 [IL22], 100663852 [IL22]).
  IL6R/IL6ST activates STAT3.
  IL23R/IL12RB1 activates STAT3.
  CD4 binds LCK.
  LCK activates 100666693 [ZAP70].
  100666693 [ZAP70] activates LAT.
  LAT activates PLCG1.
  LAT indirectly activates MAPK3/MAPK1, MAPK14/MAPK13/MAPK12 and MAPK9/MAPK8/MAPK10.
  PLCG1 activates D-myo-Inositol 1,4,5-trisphosphate and Diacylglycerol.
  Diacylglycerol activates PRKCQ.
  MAPK14/MAPK13/MAPK12 activates JUN by phosphorylation.
  MAPK3/MAPK1 activates FOS by phosphorylation.
  MAPK9/MAPK8/MAPK10 activates JUN by phosphorylation.
  Calcium cation activates PPP3CA group (PPP3CA, PPP3CC, PPP3CB, PPP3R1, PPP3R2).
  PPP3CA group activates NFATC2/NFATC1/NFATC3 by dephosphorylation.
  NFATC2/NFATC1/NFATC3 induces expression of IL17A, IL17F, IL21 and 100663567 [IL22] group.
  The complex of HSP90AB1/HSP90AA1 + AHR/104847035 [AHR] indirectly activates IL17A, IL17F, IL21 and 100663567 [IL22] group.
  The complex of RORC + RORA induces expression of IL17A, IL17F, IL21 and 100663567 [IL22] group.
  The complex of 100676739 [TRBV]/111749403 [TRBV] + CD3E + CD3G + CD3D + CD247 binds 100666693 [ZAP70].
  CHUK/IKBKB/IKBKG phosphorylates NFKBIB/NFKBIA/NFKBIE.
  IL4 activates the complex of JAK1/JAK3 + IL4R/IL2RG.
  IL4R/IL2RG activates STAT6.
  STAT6 induces expression of GATA3.
  GATA3 represses expression of RORC.
  IL27/EBI3 activates the complex of IL27RA + JAK1/JAK2 + TYK2.
  IFNG activates the complex of JAK1/JAK2 + IFNGR1/IFNGR2.
  IL27RA activates STAT1.
  STAT1 induces expression of TBX21.
  IFNGR1/IFNGR2 activates STAT1.
  TBX21 inhibits RUNX1.
  RUNX1 induces expression of RORC.
  SMAD2/SMAD4 induces expression of FOXP3.
  IL2 activates the complex of JAK1/JAK3 + IL2RA/IL2RB/IL2RG.
  Retinoate indirectly activates the complex of RARA + RXRA/RXRB/RXRG.
  The complex of RARA + RXRA/RXRB/RXRG induces expression of FOXP3.
  IL2RA/IL2RB/IL2RG activates STAT5B/100672448 [STAT5A].
  STAT5B/100672448 [STAT5A] induces expression of FOXP3.
  FOXP3 binds RUNX1.
  FOXP3 inhibits RORC.
  RORC induces expression of IL17A, IL17F, IL21 and 100663567 [IL22] group.

[Genes]
  IL1B (100674746): interleukin-1 beta [K04519]
  IL1R1 (100657834): interleukin-1 receptor type 1 isoform X1 [K04386]
  IL1RAP (100666654): interleukin-1 receptor accessory protein isoform X2 [K04723]
  MAPK14 (100673331): mitogen-activated protein kinase 14 isoform X1 [K04441; EC 2.7.11.24]
  MAPK13 (100656926): mitogen-activated protein kinase 13 [K04441; EC 2.7.11.24]
  MAPK12 (100661039): mitogen-activated protein kinase 12 isoform X1 [K04441; EC 2.7.11.24]
  MTOR (100660112): LOW QUALITY PROTEIN: serine/threonine-protein kinase mTOR [K07203; EC 2.7.11.1]
  IRF4 (100676822): interferon regulatory factor 4 isoform X2 [K09445]
  100659713: interferon regulatory factor 4-like [K09445]
  TGFB1 (100667634): transforming growth factor beta-1 [K13375]
  TGFBR1 (100656286): TGF-beta receptor type-1 isoform X1 [K04674; EC 2.7.11.30]
  TGFBR2 (100671392): TGF-beta receptor type-2 isoform X2 [K04388; EC 2.7.11.30]
  SMAD2 (100663495): mothers against decapentaplegic homolog 2 isoform X1 [K04500]
  SMAD4 (100659509): mothers against decapentaplegic homolog 4 [K04501]
  IL21 (100656684): interleukin-21 [K05434]
  IL21R (100655109): LOW QUALITY PROTEIN: interleukin-21 receptor [K05075]
  IL2RG (100664834): cytokine receptor common subunit gamma isoform X1 [K05070]
  JAK1 (100655548): tyrosine-protein kinase JAK1 [K11217; EC 2.7.10.2]
  JAK3 (100665896): LOW QUALITY PROTEIN: tyrosine-protein kinase JAK3 [K11218; EC 2.7.10.2]
  IL6 (100660846): interleukin-6 [K05405]
  IL6R (100664198): interleukin-6 receptor subunit alpha [K05055]
  IL6ST (100669556): interleukin-6 receptor subunit beta isoform X2 [K05060]
  JAK2 (100676652): tyrosine-protein kinase JAK2 isoform X1 [K04447; EC 2.7.10.2]
  IL23A (100656085): interleukin-23 subunit alpha [K05426]
  IL23R (100654129): interleukin-23 receptor [K05065]
  IL12RB1 (100672726): interleukin-12 receptor subunit beta-1 isoform X1 [K05063]
  TYK2 (100672245): non-receptor tyrosine-protein kinase TYK2 [K11219; EC 2.7.10.2]
  STAT3 (100669583): signal transducer and activator of transcription 3 isoform X2 [K04692]
  RORC (100672424): nuclear receptor ROR-gamma [K08534]
  RORA (100661375): nuclear receptor ROR-alpha isoform X1 [K08532]
  HIF1A (100659617): hypoxia-inducible factor 1-alpha [K08268]
  HSP90AB1 (100656361): heat shock protein HSP 90-beta [K04079]
  HSP90AA1 (100676217): LOW QUALITY PROTEIN: heat shock protein HSP 90-alpha [K04079]
  104847035: aryl hydrocarbon receptor-like [K09093]
  AHR (100664247): aryl hydrocarbon receptor [K09093]
  IL17A (100675709): interleukin-17A [K05489]
  IL17F (100675426): interleukin-17F [K05494]
  100663567: interleukin-22-like [K05445]
  100664140: interleukin-22 [K05445]
  100664424: interleukin-22-like [K05445]
  100663852: interleukin-22-like [K05445]
  100672091: HLA class II histocompatibility antigen, DO alpha chain isoform X1 [K06752]
  100672379: HLA class II histocompatibility antigen, DM alpha chain [K06752]
  100664409: HLA class II histocompatibility antigen, DQ alpha 2 chain-like [K06752]
  100665293: HLA class II histocompatibility antigen, DRB1-4 beta chain-like [K06752]
  100662176: HLA class II histocompatibility antigen, DP alpha 1 chain-like isoform X4 [K06752]
  100668794: HLA class II histocompatibility antigen, DQ beta 2 chain-like isoform X2 [K06752]
  100673529: HLA class II histocompatibility antigen, DO beta chain [K06752]
  100675728: DLA class II histocompatibility antigen, DR-1 beta chain-like [K06752]
  100669075: LOW QUALITY PROTEIN: HLA class II histocompatibility antigen, DQ beta 1 chain-like [K06752]
  100666146: HLA class II histocompatibility antigen, DR alpha chain-like [K06752]
  100665860: DLA class II histocompatibility antigen, DR-1 beta chain-like [K06752]
  100675445: LOW QUALITY PROTEIN: HLA class II histocompatibility antigen, DR alpha chain-like [K06752]
  100667002: LOW QUALITY PROTEIN: HLA class II histocompatibility antigen, DR alpha chain-like [K06752]
  100664981: LOW QUALITY PROTEIN: HLA class II histocompatibility antigen, DR alpha chain-like [K06752]
  100665266: LOW QUALITY PROTEIN: mamu class II histocompatibility antigen, DR alpha chain-like [K06752]
  100671834: HLA class II histocompatibility antigen, DP beta 1 chain-like [K06752]
  111748122: SLA class II histocompatibility antigen, DQ haplotype C beta chain-like [K06752]
  100672669: HLA class II histocompatibility antigen, DM beta chain isoform X1 [K06752]
  100674958: mamu class II histocompatibility antigen, DR alpha chain [K06752]
  100665550: LOW QUALITY PROTEIN: HLA class II histocompatibility antigen, DR alpha chain-like [K06752]
  100665834: DLA class II histocompatibility antigen, DR-1 beta chain-like [K06752]
  111748125: HLA class II histocompatibility antigen, DP beta 1 chain-like [K06752]
  100671798: LOW QUALITY PROTEIN: HLA class II histocompatibility antigen, DP alpha 1 chain [K06752]
  100673824: HLA class II histocompatibility antigen, DQ beta 2 chain-like [K06752]
  100659676: DLA class II histocompatibility antigen, DR-1 beta chain-like [K06752]
  CD4 (100675007): LOW QUALITY PROTEIN: T-cell surface glycoprotein CD4 [K06454]
  LCK (100666557): tyrosine-protein kinase Lck isoform X2 [K05856; EC 2.7.10.2]
  CD3E (100654724): T-cell surface glycoprotein CD3 epsilon chain isoform X1 [K06451]
  CD3G (100661940): T-cell surface glycoprotein CD3 gamma chain isoform X1 [K06452]
  100676739: T-cell receptor beta chain V region [K10785]
  111749403: T-cell receptor beta chain V region [K10785]
  CD247 (100656321): T-cell surface glycoprotein CD3 zeta chain [K06453]
  CD3D (100661471): T-cell surface glycoprotein CD3 delta chain [K06450]
  100666693: tyrosine-protein kinase ZAP-70 [K07360; EC 2.7.10.2]
  LAT (100675602): linker for activation of T-cells family member 1 [K07362]
  PLCG1 (100677739): 1-phosphatidylinositol 4,5-bisphosphate phosphodiesterase gamma-1 isoform X1 [K01116; EC 3.1.4.11]
  PPP3CA (100661626): serine/threonine-protein phosphatase 2B catalytic subunit alpha isoform [K04348; EC 3.1.3.16]
  PPP3CC (100664832): serine/threonine-protein phosphatase 2B catalytic subunit gamma isoform isoform X1 [K04348; EC 3.1.3.16]
  PPP3CB (100677352): serine/threonine-protein phosphatase 2B catalytic subunit beta isoform isoform X1 [K04348; EC 3.1.3.16]
  PPP3R1 (111751572): calcineurin subunit B type 1 [K06268]
  PPP3R2 (100668807): calcineurin subunit B type 2 [K06268]
  NFATC1 (100655623): nuclear factor of activated T-cells, cytoplasmic 1 isoform X3 [K04446]
  NFATC2 (100672662): nuclear factor of activated T-cells, cytoplasmic 2 isoform X1 [K17332]
  NFATC3 (100658037): nuclear factor of activated T-cells, cytoplasmic 3 isoform X2 [K17333]
  PRKCQ (100657357): protein kinase C theta type [K18052; EC 2.7.11.13]
  CHUK (100664361): inhibitor of nuclear factor kappa-B kinase subunit alpha isoform X1 [K04467; EC 2.7.11.10]
  IKBKB (100657363): inhibitor of nuclear factor kappa-B kinase subunit beta isoform X3 [K07209; EC 2.7.11.10]
  IKBKG (100661492): LOW QUALITY PROTEIN: NF-kappa-B essential modulator [K07210]
  NFKBIA (100675651): NF-kappa-B inhibitor alpha [K04734]
  NFKBIB (100657581): NF-kappa-B inhibitor beta [K02581]
  NFKBIE (100660527): NF-kappa-B inhibitor epsilon [K05872]
  NFKB1 (100662194): nuclear factor NF-kappa-B p105 subunit isoform X1 [K02580]
  RELA (100654730): transcription factor p65 isoform X2 [K04735]
  MAPK3 (100658240): mitogen-activated protein kinase 3 [K04371; EC 2.7.11.24]
  MAPK1 (100665157): mitogen-activated protein kinase 1 [K04371; EC 2.7.11.24]
  FOS (100674799): LOW QUALITY PROTEIN: proto-oncogene c-Fos [K04379]
  MAPK9 (100654943): mitogen-activated protein kinase 9 isoform X1 [K04440; EC 2.7.11.24]
  MAPK8 (100674229): mitogen-activated protein kinase 8 isoform X1 [K04440; EC 2.7.11.24]
  MAPK10 (100673395): mitogen-activated protein kinase 10 isoform X1 [K04440; EC 2.7.11.24]
  JUN (100670432): transcription factor AP-1 [K04448]
  IL4 (100674484): interleukin-4 [K05430]
  IL4R (100654822): interleukin-4 receptor subunit alpha [K05071]
  STAT6 (100675819): signal transducer and activator of transcription 6 isoform X1 [K11225]
  GATA3 (100655161): LOW QUALITY PROTEIN: trans-acting T-cell-specific transcription factor GATA-3 [K17895]
  RUNX1 (100665882): runt-related transcription factor 1 isoform X1 [K08367]
  IL27 (100657097): interleukin-27 subunit alpha [K22629]
  EBI3 (100671328): interleukin-27 subunit beta isoform X2 [K24476]
  IL27RA (100675861): interleukin-27 receptor subunit alpha [K19598]
  IFNG (100663285): interferon gamma [K04687]
  IFNGR1 (100665172): interferon gamma receptor 1 [K05132]
  IFNGR2 (100667304): interferon gamma receptor 2 isoform X1 [K05133]
  STAT1 (100668424): signal transducer and activator of transcription 1-alpha/beta [K11220]
  TBX21 (100676521): LOW QUALITY PROTEIN: T-box transcription factor TBX21 [K10166]
  IL2 (100656398): interleukin-2 [K05429]
  IL2RA (100655361): interleukin-2 receptor subunit alpha [K05068]
  IL2RB (100669139): interleukin-2 receptor subunit beta isoform X1 [K05069]
  100672448: signal transducer and activator of transcription 5A [K11223]
  STAT5B (100669299): signal transducer and activator of transcription 5B isoform X1 [K11224]
  FOXP3 (100667999): forkhead box protein P3 isoform X3 [K10163]
  RARA (100666758): retinoic acid receptor alpha isoform X1 [K08527]
  RXRA (100674208): retinoic acid receptor RXR-alpha-like [K08524]
  RXRB (100662699): retinoic acid receptor RXR-beta isoform X2 [K08525]
  RXRG (100653765): retinoic acid receptor RXR-gamma [K08526]

[Compounds on the reference map, across all species]
Calcium cation; Diacylglycerol; Retinoate; D-myo-Inositol 1,4,5-trisphosphate

[Related pathways]
  MAPK signaling pathway; Calcium signaling pathway; NF-kappa B signaling pathway; HIF-1 signaling pathway; TGF-beta signaling pathway; Cell adhesion molecules; Toll-like receptor signaling pathway; JAK-STAT signaling pathway; T cell receptor signaling pathway; Inflammatory bowel disease; Rheumatoid arthritis
